Protein biosynthesis > ribosome biogenesis > rRNA biosynthesis > rRNA processing factor (RRP1)
Vaccinium macrocarpon, MapMan bin assignment (PLAZA 5.0)

Identifier: 17.1.1.5
Parent bin: Protein biosynthesis > ribosome biogenesis > rRNA biosynthesis

Genes assigned to this bin (1):
- vmacro19325
